Prephenate biosynthesis in Domibacillus iocasae

Class: Metabolic intermediate biosynthesis. Proteins placed by automatic annotation (unreviewed entries).

Sub-pathway: prephenate from chorismate
Step 1 of 1: chorismate mutase (EC 5.4.99.5). Genes: BA724_09445 (A0A1E7DN30)
  chorismate = prephenate [RHEA:13897]
